One subsystem of Gut microbiome atlas model msp_0616, a genome-scale metabolic model of Prevotella buccae (metagenomic species pangenome msp_0616): 8 reactions.
The model file names no subsystems; reactions are grouped by the subsystem or pathway that their identifiers have in BiGG, VMH, KEGG or MetaCyc, so a group may be only a fragment of its pathway.

- ATP + D-Glucose → ADP + D-glucose-6-phosphate in the cytosol. ATP:D-glucose 6-phosphotransferase (EC 2.7.1.1, 2.7.1.2), no gene assigned.
- D-glucose-6-phosphate ⇌ Inositol 3-phosphate in the cytosol. 1D-myo-inositol-3-phosphate lyase (isomerizing) (EC 5.5.1.4), no gene assigned.
- H2O + Inositol 3-phosphate → Phosphate + H+ + L-Inositol in the cytosol. 1D-myo-Inositol 3-phosphate phosphahydrolase (EC 3.1.3.25), no gene assigned.
- NADH + H+ + 2-Inosose → NAD + L-Inositol in the cytosol. myo-Inositol:NAD+ 2-oxidoreductase (EC 1.1.1.18), no gene assigned.
- Glucose-1-phosphate + TTP ⇌ PPi + dTDPglucose in the cytosol. dTTP:alpha-D-glucose-1-phosphate thymidylyltransferase (EC 2.7.7.24, 2.7.7.33), no gene assigned.
- dTDPglucose → H2O + dTDP-4-oxo-6-deoxy-D-glucose in the cytosol. dTDPglucose 4,6-hydro-lyase (EC 4.2.1.46), no gene assigned.
- dTDP-4-oxo-6-deoxy-D-glucose ⇌ dTDP-4-oxo-L-rhamnose in the cytosol. dTDP-4-dehydro-6-deoxy-D-glucose 3,5-epimerase (EC 5.1.3.13), no gene assigned.
- NADPH + H+ + dTDP-4-oxo-L-rhamnose → NADP + dTDP-rhamnose in the cytosol. dTDP-6-deoxy-L-mannose:NADP+ 4-oxidoreductase (EC 1.1.1.133), no gene assigned.

Subsystem: Streptomycin biosynthesis